L-cysteine biosynthesis in Streptomyces griseoruber

Class: Amino-acid biosynthesis. Proteins placed by automatic annotation (unreviewed entries).

Sub-pathway: L-cysteine from L-homocysteine and L-serine
Step 1 of 2: cystathionine beta-synthase (EC 4.2.1.22). Genes: AQJ64_30815 (A0A101SQP3)
  L-homocysteine + L-serine = L,L-cystathionine + H2O [RHEA:10112]
